Organism: Oryza nivara. Proteins placed by automatic annotation (unreviewed entries).

Sub-pathway: iminoaspartate from L-aspartate (oxidase route)
Step 1 of 1: L-aspartate oxidase (EC 1.4.3.16). Genes: ONIVA02G02660 (A0A0E0G0R5)
  L-aspartate + O2 = iminosuccinate + H2O2 [RHEA:25876]

Sub-pathway: nicotinate D-ribonucleotide from nicotinate
Step 1 of 1: nicotinate phosphoribosyltransferase (EC 6.3.4.21). Genes: ONIVA03G42080 (A0A0E0GW51), ONIVA04G11040 (A0A0E0H0Y3)
  5-phospho-alpha-D-ribose 1-diphosphate + nicotinate + ATP + H2O = nicotinate beta-D-ribonucleotide + ADP + phosphate + diphosphate [RHEA:36163]

Sub-pathway: deamido-NAD(+) from nicotinate D-ribonucleotide
Step 1 of 1: nicotinate-nucleotide adenylyltransferase (EC 2.7.7.18); nicotinamide-nucleotide adenylyltransferase (EC 2.7.7.1). Genes: ONIVA09G05960 (A0A0E0II25)
  nicotinate beta-D-ribonucleotide + ATP + H(+) = deamido-NAD(+) + diphosphate [RHEA:22860]
  beta-nicotinamide D-ribonucleotide + ATP + H(+) = diphosphate + NAD(+) [RHEA:21360]

Sub-pathway: NAD(+) from deamido-NAD(+) (L-Gln route)
Step 1 of 1: NAD(+) synthase (glutamine-hydrolyzing) (EC 6.3.5.1). Genes: ONIVA07G02940 (A0A0E0HX31)
  deamido-NAD(+) + L-glutamine + ATP + H2O = L-glutamate + AMP + diphosphate + NAD(+) + H(+) [RHEA:24384]

Sub-pathway: quinolinate from iminoaspartate
Step 1 of 1: quinolinate synthase (EC 2.5.1.72). Genes: ONIVA12G08880 (A0A0E0J955)
  iminosuccinate + dihydroxyacetone phosphate = quinolinate + phosphate + 2 H2O + H(+) [RHEA:25888]

Not placed at a step:
Other members. Genes: ONIVA09G20180 (A0A0E0INE5)

Pathway: NAD(+) biosynthesis (cofactor biosynthesis) in Oryza nivara.
